# ABC transporters - Erwinia sp. E602
KEGG pathway erwe02010
Organism: Erwinia sp. E602 (Prokaryotes > Bacteria > Enterobacteria > Erwinia)
Derived from the reference map by orthology, which does not show that the pathway is active here.
Class: Environmental Information Processing > Membrane transport

The ATP-binding cassette (ABC) transporters form one of the largest known protein families, and are widespread in bacteria, archaea, and eukaryotes. They couple ATP hydrolysis to active transport of a wide variety of substrates such as ions, sugars, lipids, sterols, peptides, proteins, and drugs. The structure of a prokaryotic ABC transporter usually consists of three components; typically two integral membrane proteins each having six transmembrane segments, two peripheral proteins that bind and hydrolyze ATP, and a periplasmic (or lipoprotein) substrate-binding protein. Many of the genes for the three components form operons as in fact observed in many bacterial and archaeal genomes. On the other hand, in a typical eukaryotic ABC transporter, the membrane spanning protein and the ATP-binding protein are fused, forming a multi-domain protein with the membrane-spanning domain (MSD) and the nucleotide-binding domain (NBD).

## Interactions and regulation (reference wiring, genes placed by orthology)
* Sulfate/Thiosulfate is linked to the complex of cysA + cysW + cysT + GKQ23_07475 [cysP] (relation type not given).
* Orthophosphate is linked to the complex of pstB + pstA + pstC/GKQ23_07195 [pstC] + pstS (relation type not given).
* Nitrate/Nitrite/Cyanate is linked to the complex of GKQ23_10530 [nrtC] + ntrB + GKQ23_10520 [nrtA] (relation type not given).
* L-Lysine/L-Arginine/L-Ornithine is linked to the complex of GKQ23_09145 [argT]/GKQ23_12410 [argT] + GKQ23_08135 [hisQ] + GKQ23_08140 [hisM] + hisP (relation type not given).
* L-Glutamine is linked to the complex of glnQ + glnP + glnH (relation type not given).
* Orthophosphoric monoester is linked to the complex of phnC + phnE + phnD (relation type not given).
* L-Histidine is linked to the complex of hisP + GKQ23_08135 [hisQ] + GKQ23_08140 [hisM] + argT (relation type not given).
* Taurine is linked to the complex of tauB + tauC + tauA (relation type not given).
* Alkanesulfonate is linked to the complex of GKQ23_12265 [ssuB] + GKQ23_12275 [ssuC] + GKQ23_11765 [ssuA]/GKQ23_12270 [ssuA] (relation type not given).
* 4-Amino-5-hydroxymethyl-2-methylpyrimidine/N-Formyl-4-amino-5-aminomethyl-2-methylpyrimidine is linked to the complex of GKQ23_09390 [thiZ] + GKQ23_09385 [thiX] + GKQ23_09380 [thiY] (relation type not given).
* L-Arginine is linked to the complex of artP + artQ + artM + GKQ23_16420 [artI] + GKQ23_16435 [artJ] (relation type not given).
* L-Glutamate/L-Aspartate is linked to the complex of GKQ23_17560 [gltL] + GKQ23_17550 [gltJ] + gltK + GKQ23_17545 [gltI] (relation type not given).
* Octopine/Nopaline is linked to the complex of GKQ23_01110 [occP] + GKQ23_01100 [occQ] + GKQ23_01105 [occM] + GKQ23_01095 [occT] (relation type not given).
* Thiamine is linked to the complex of thiQ + thiP + GKQ23_20085 [thiB] (relation type not given).
* Fe3+ is linked to the complex of GKQ23_01230 [afuC] group (GKQ23_01230 [afuC], GKQ23_02455 [afuC], GKQ23_04575 [afuC], GKQ23_05450 [afuC], GKQ23_09570 [afuC]) + GKQ23_01235 [afuB] group (GKQ23_01235 [afuB], GKQ23_02445 [afuB], GKQ23_04585 [afuB], GKQ23_05445 [afuB], GKQ23_09575 [afuB]) + GKQ23_01225 [afuA] group (GKQ23_01225 [afuA], GKQ23_02450 [afuA], GKQ23_04580 [afuA], GKQ23_05440 [afuA], GKQ23_09580 [afuA]) (relation type not given).
* Molybdate is linked to the complex of modF + modC + modB + modA/GKQ23_00885 [modA] (relation type not given).
* L-Cystine is linked to the complex of GKQ23_05780 [tcyC] + GKQ23_05785 [tcyB] + GKQ23_05775 [tcyA] (relation type not given).
* L-Amino acid is linked to the complex of GKQ23_03320 [aapP] + GKQ23_03325 [aapM] + GKQ23_03330 [aapQ] + GKQ23_03335 [aapJ] (relation type not given).
* L-Cystine is linked to the complex of GKQ23_04385 [tcyN] + GKQ23_04400 [tcyM] + GKQ23_04395 [tcyL] + GKQ23_04390 [tcyK] (relation type not given).
* Lipoprotein is linked to the complex of lolD + lolE/lolC (relation type not given).
* Putrescine is linked to the complex of potI + potG + potF + potH (relation type not given).
* S-Methyl-L-cysteine is linked to the complex of GKQ23_00920 [yxeO] + GKQ23_00925 [yxeN] + GKQ23_00930 [yxeM] (relation type not given).
* Lipopolysaccharide is linked to the complex of lptB + lptG + lptF (relation type not given).
* Heme is linked to the complex of ccmA + ccmB + GKQ23_07880 [ccmC] (relation type not given).
* Maltose/Maltodextrin is linked to the complex of malK/ugpC + malG + malF + malE (relation type not given).
* Betaine/Choline/L-Proline is linked to the complex of proV + proW + proX (relation type not given).
* Betaine/Choline/L-Proline is linked to the complex of GKQ23_00295 [opuA] + GKQ23_00285 [opuBD]/GKQ23_00290 [opuBD] + GKQ23_00280 [opuC] (relation type not given).
* Galactose oligosaccharide/Cyclomaltodextrin/Maltodextrin is linked to the complex of malK/ugpC + GKQ23_14800 [ganQ] + GKQ23_14805 [ganP] + GKQ23_14810 [cycB] (relation type not given).
* L-Valine/L-Leucine/L-Isoleucine is linked to the complex of livF + livG + livM + livH + GKQ23_02605 [livK] (relation type not given).
* Mannitol/D-Sorbitol is linked to malK/ugpC (relation type not given).
* D-Methionine is linked to the complex of metN group (metN, GKQ23_00905 [metN], GKQ23_10185 [metN], GKQ23_12245 [metN]) + metI/GKQ23_00910 [metI]/GKQ23_10190 [metI] + nlpA group (nlpA, GKQ23_00915 [metQ], GKQ23_10180 [metQ], GKQ23_12250 [metQ], GKQ23_19280 [metQ]) (relation type not given).
* Urea is linked to the complex of urtE/GKQ23_17075 [urtE] + urtD + urtC + urtB + urtA (relation type not given).
* Oligopeptide is linked to the complex of oppF + oppD + oppC + oppB + oppA/GKQ23_12625 [oppA]/GKQ23_13295 [oppA] (relation type not given).
* Dipeptide/Heme/5-Aminolevulinate is linked to the complex of GKQ23_01815 [dppF] + dppD + dppC + dppB + GKQ23_01795 [dppA]/GKQ23_12390 [dppA] (relation type not given).
* alpha,alpha-Trehalose/Maltose is linked to the complex of malK/ugpC + GKQ23_23605 [thuG] + GKQ23_23600 [thuF] + GKQ23_23595 [thuE] (relation type not given).
* Glutathione is linked to the complex of gsiA + gsiD/GKQ23_00675 [gsiD] + gsiC + gsiB (relation type not given).
* Fe(III)dicitrate is linked to the complex of GKQ23_04720 [fecB] + fecC + fecE + fecD (relation type not given).
* Phospholipid is linked to the complex of mlaF + mlaE + mlaC + mlaD + mlaB (relation type not given).
* Vitamin B12 is linked to the complex of btuD + btuC + btuF (relation type not given).
* Coelichelin/Fe-enterobactin is linked to the complex of fepB + fepD/GKQ23_01740 [fepD] + GKQ23_09475 [fepC] + GKQ23_01745 [fepG] (relation type not given).
* Fe(III)hydroxamate is linked to the complex of fhuD/GKQ23_02000 [fhuD] + fhuB + fhuC (relation type not given).
* Zinc cation is linked to the complex of znuC + znuB + znuA (relation type not given).
* Fe2+/Manganese is linked to the complex of GKQ23_14875 [sitB] + GKQ23_14885 [sitD] + sitC + GKQ23_14870 [sitA] (relation type not given).
* L-Arabinose is linked to the complex of GKQ23_11525 [araG] + araH + GKQ23_11520 [araF] (relation type not given).
* Methyl beta-D-galactoside is linked to the complex of mglA + mglC + mglB (relation type not given).
* D-Xylose is linked to the complex of GKQ23_17960 [xylG] + GKQ23_17955 [xylH] + xylF (relation type not given).
* AI-2/D-Ribose/D-Xylose is linked to the complex of rbsA group (rbsA, GKQ23_07460 [rbsA], GKQ23_14940 [rbsA], GKQ23_21545 [rbsA]) + rbsC group (rbsC, GKQ23_07450 [rbsC], GKQ23_07455 [rbsC], GKQ23_14935 [rbsC], GKQ23_21550 [rbsC]) + rbsB group (rbsB, GKQ23_01295 [rbsB], GKQ23_02135 [rbsB], GKQ23_07465 [rbsB], GKQ23_14945 [rbsB], GKQ23_21555 [rbsB]) (relation type not given).
* D-Galactofuranose is linked to the complex of GKQ23_11455 [ytfQ] + GKQ23_11460 [ytfR] + yjfF/GKQ23_11465 [ytfT] (relation type not given).
* Biotin is linked to the complex of GKQ23_19725 [bioN] + GKQ23_19730 [bioM] + GKQ23_19720 [bioY] (relation type not given).
* Erythritol is linked to the complex of GKQ23_04955 [eryE]/GKQ23_10565 [eryE] + GKQ23_04960 [eryF]/GKQ23_10570 [eryF] + GKQ23_04945 [eryG]/GKQ23_10555 [eryG] (relation type not given).
* Xylitol is linked to the complex of GKQ23_06540 [xltA] + GKQ23_06535 [xltB] + GKQ23_06530 [xltC] (relation type not given).
* Biotin is linked to GKQ23_19720 [bioY] (relation type not given).
* sn-Glycerol 3-phosphate is linked to the complex of ugpC/GKQ23_01715 [ugpC] + ugpE/GKQ23_01700 [ugpE] + ugpA/GKQ23_01705 [ugpA] + ugpB/GKQ23_01710 [ugpB] (relation type not given).
* myo-Inositol is linked to the complex of GKQ23_09750 [inositol transport system ATP-binding protein] + GKQ23_09755 [inositol transport system permease protein] + GKQ23_09745 [inositol transport system substrate-binding protein]/GKQ23_10145 [inositol transport system substrate-binding protein]/GKQ23_12185 [inositol transport system substrate-binding protein] (relation type not given).

## Genes
* GKQ23_07475: sulfate ABC transporter substrate-binding protein [K02048]
* GKQ23_22920: sulfate ABC transporter substrate-binding protein [K23163]
* cysT (GKQ23_07480): (GenBank) sulfate/thiosulfate ABC transporter permease CysT [K02046]
* cysW (GKQ23_07485): (GenBank) sulfate/thiosulfate ABC transporter permease CysW [K02047]
* cysA (GKQ23_07490): (GenBank) sulfate/thiosulfate ABC transporter ATP-binding protein CysA [K02045; EC 7.3.2.3]
* GKQ23_10520: nitrate ABC transporter substrate-binding protein [K15576]
* ntrB (GKQ23_10525): (GenBank) nitrate ABC transporter permease [K15577]
* GKQ23_10530: ATP-binding cassette domain-containing protein [K15578; EC 7.3.2.4]
* tauA (GKQ23_02970): (GenBank) taurine ABC transporter substrate-binding protein [K15551]
* tauC (GKQ23_02980): (GenBank) taurine ABC transporter permease TauC [K15552]
* tauB (GKQ23_02975): (GenBank) taurine ABC transporter ATP-binding subunit [K10831; EC 7.6.2.7]
* GKQ23_11765: PhnD/SsuA/transferrin family substrate-binding protein [K15553]
* GKQ23_12270: transporter substrate-binding domain-containing protein [K15553]
* GKQ23_12275: ABC transporter permease subunit [K15554]
* GKQ23_12265: ATP-binding cassette domain-containing protein [K15555; EC 7.6.2.14]
* GKQ23_09380: transporter substrate-binding domain-containing protein [K15598]
* GKQ23_09385: ABC transporter permease subunit [K15599]
* GKQ23_09390: ATP-binding cassette domain-containing protein [K15600]
* GKQ23_00885: ABC transporter substrate-binding protein [K02020]
* modA (GKQ23_17150): (GenBank) molybdate ABC transporter substrate-binding protein [K02020]
* modB (GKQ23_17145): (GenBank) molybdate ABC transporter permease subunit [K02018]
* modC (GKQ23_17140): (GenBank) molybdenum ABC transporter ATP-binding protein ModC [K02017; EC 7.3.2.5]
* modF (GKQ23_17165): (GenBank) molybdate ABC transporter ATP-binding protein ModF [K05776]
* GKQ23_01225: ABC transporter substrate-binding protein [K02012]
* GKQ23_02450: extracellular solute-binding protein [K02012]
* GKQ23_04580: extracellular solute-binding protein [K02012]
* GKQ23_05440: extracellular solute-binding protein [K02012]
* GKQ23_09580: extracellular solute-binding protein [K02012]
* GKQ23_01235: ABC transporter permease subunit [K02011]
* GKQ23_02445: ABC transporter permease subunit [K02011]
* GKQ23_04585: ABC transporter permease subunit [K02011]
* GKQ23_05445: ABC transporter permease subunit [K02011]
* GKQ23_09575: ABC transporter permease subunit [K02011]
* GKQ23_01230: ATP-binding cassette domain-containing protein [K02010; EC 7.2.2.7]
* GKQ23_02455: ATP-binding cassette domain-containing protein [K02010; EC 7.2.2.7]
* GKQ23_04575: ATP-binding cassette domain-containing protein [K02010; EC 7.2.2.7]
* GKQ23_05450: ferric ABC transporter ATP-binding protein [K02010; EC 7.2.2.7]
* GKQ23_09570: ATP-binding cassette domain-containing protein [K02010; EC 7.2.2.7]
* GKQ23_20085: thiamine ABC transporter substrate binding subunit [K02064]
* thiP (GKQ23_20090): (GenBank) thiamine/thiamine pyrophosphate ABC transporter permease ThiP [K02063]
* thiQ (GKQ23_20095): (GenBank) thiamine ABC transporter ATP-binding protein ThiQ [K02062; EC 7.6.2.15]
* potF (GKQ23_16465): (GenBank) spermidine/putrescine ABC transporter substrate-binding protein PotF [K11073]
* potI (GKQ23_16450): (GenBank) putrescine ABC transporter permease PotI [K11074]
* potH (GKQ23_16455): (GenBank) putrescine ABC transporter permease PotH [K11075]
* potG (GKQ23_16460): (GenBank) putrescine ABC transporter ATP-binding subunit PotG [K11076; EC 7.6.2.16]
* proX (GKQ23_06400): (GenBank) glycine betaine/L-proline ABC transporter substrate-binding protein ProX [K02002]
* proW (GKQ23_06405): (GenBank) glycine betaine/L-proline ABC transporter permease ProW [K02001]
* proV (GKQ23_06410): (GenBank) glycine betaine/L-proline ABC transporter ATP-binding protein ProV [K02000; EC 7.6.2.9]
* GKQ23_00280: quaternary ammonium transporter [K05845]
* GKQ23_00285: ABC transporter permease subunit [K05846]
* GKQ23_00290: ABC transporter permease subunit [K05846]
* GKQ23_00295: ATP-binding cassette domain-containing protein [K05847; EC 7.6.2.9]
* malE (GKQ23_00140): (GenBank) maltose/maltodextrin ABC transporter substrate-binding protein MalE [K10108]
* malF (GKQ23_00135): (GenBank) maltose ABC transporter permease MalF [K10109]
* malG (GKQ23_00130): (GenBank) maltose ABC transporter permease MalG [K10110]
* malK (GKQ23_00145): (GenBank) maltose/maltodextrin ABC transporter ATP-binding protein MalK [K10111; EC 7.5.2.-]
* ugpC (GKQ23_14815): (GenBank) sn-glycerol-3-phosphate ABC transporter ATP-binding protein UgpC [K10111; EC 7.5.2.-]
* ugpC (GKQ23_23615): (GenBank) sn-glycerol-3-phosphate ABC transporter ATP-binding protein UgpC [K10111; EC 7.5.2.-]
* GKQ23_14810: extracellular solute-binding protein [K15770]
* GKQ23_14805: ABC transporter permease subunit [K15771]
* GKQ23_14800: ABC transporter permease subunit [K15772]
* GKQ23_23595: extracellular solute-binding protein [K10236]
* GKQ23_23600: ABC transporter permease subunit [K10237]
* GKQ23_23605: ABC transporter permease subunit [K10238]
* mlaC (GKQ23_03730): (GenBank) phospholipid-binding protein MlaC [K07323]
* mlaD (GKQ23_03725): (GenBank) outer membrane lipid asymmetry maintenance protein MlaD [K02067]
* mlaE (GKQ23_03720): (GenBank) lipid asymmetry maintenance ABC transporter permease subunit MlaE [K02066]
* mlaB (GKQ23_03735): (GenBank) lipid asymmetry maintenance protein MlaB [K07122]
* mlaF (GKQ23_03715): (GenBank) phospholipid ABC transporter ATP-binding protein MlaF [K02065]
* GKQ23_01295: substrate-binding domain-containing protein [K10439]
* GKQ23_02135: substrate-binding domain-containing protein [K10439]
* GKQ23_07465: substrate-binding domain-containing protein [K10439]
* GKQ23_14945: substrate-binding domain-containing protein [K10439]
* GKQ23_21555: substrate-binding domain-containing protein [K10439]
* rbsB (GKQ23_23385): (GenBank) ribose ABC transporter substrate-binding protein RbsB [K10439]
* GKQ23_07450: ABC transporter permease [K10440]
* GKQ23_07455: ABC transporter permease [K10440]
* GKQ23_14935: ribose ABC transporter permease [K10440]
* GKQ23_21550: ABC transporter permease [K10440]
* rbsC (GKQ23_23390): (GenBank) ribose ABC transporter permease [K10440]
* GKQ23_07460: ATP-binding cassette domain-containing protein [K10441; EC 7.5.2.7]
* GKQ23_14940: ATP-binding cassette domain-containing protein [K10441; EC 7.5.2.7]
* GKQ23_21545: ATP-binding cassette domain-containing protein [K10441; EC 7.5.2.7]
* rbsA (GKQ23_23395): (GenBank) ribose ABC transporter ATP-binding protein RbsA [K10441; EC 7.5.2.7]
* rbsD (GKQ23_23400): (GenBank) D-ribose pyranase [K06726; EC 5.4.99.62]
* GKQ23_11520: substrate-binding domain-containing protein [K10537]
* araH (GKQ23_11530): (GenBank) L-arabinose ABC transporter permease AraH [K10538]
* GKQ23_11525: L-arabinose ABC transporter ATP-binding protein AraG [K10539; EC 7.5.2.12]
* GKQ23_11455: substrate-binding domain-containing protein [K23508]
* GKQ23_11465: ABC transporter permease [K23509]
* yjfF (GKQ23_11470): (GenBank) sugar ABC transporter permease YjfF [K23509]
* GKQ23_11460: ATP-binding cassette domain-containing protein [K10820; EC 7.5.2.9]
* mglB (GKQ23_08820): (GenBank) galactose/glucose ABC transporter substrate-binding protein MglB [K10540]
* mglC (GKQ23_08830): (GenBank) galactose/methyl galactoside ABC transporter permease MglC [K10541]
* mglA (GKQ23_08825): (GenBank) galactose/methyl galactoside ABC transporter ATP-binding protein MglA [K10542; EC 7.5.2.11]
* xylF (GKQ23_17965): (GenBank) D-xylose ABC transporter substrate-binding protein [K10543]
* GKQ23_17955: sugar ABC transporter permease [K10544]
* GKQ23_17960: xylose ABC transporter ATP-binding protein [K10545; EC 7.5.2.10]
* GKQ23_04945: substrate-binding domain-containing protein [K17202]
* GKQ23_10555: substrate-binding domain-containing protein [K17202]
* GKQ23_04960: ABC transporter permease [K17203]
* GKQ23_10570: ABC transporter permease [K17203]
* GKQ23_04955: ATP-binding cassette domain-containing protein [K17204]
* GKQ23_10565: ATP-binding cassette domain-containing protein [K17204]
* GKQ23_06530: substrate-binding domain-containing protein [K17205]
* GKQ23_06535: ABC transporter permease [K17206]
* GKQ23_06540: ATP-binding cassette domain-containing protein [K17207]
* GKQ23_09745: substrate-binding domain-containing protein [K17213]
* GKQ23_10145: substrate-binding domain-containing protein [K17213]
* GKQ23_12185: substrate-binding domain-containing protein [K17213]
* GKQ23_09755: ABC transporter permease [K17214]
* GKQ23_09750: ATP-binding cassette domain-containing protein [K17215]
* GKQ23_01710: extracellular solute-binding protein [K05813]
* ugpB (GKQ23_02630): (GenBank) sn-glycerol-3-phosphate ABC transporter substrate-binding protein UgpB [K05813]
* GKQ23_01705: ABC transporter permease subunit [K05814]
* ugpA (GKQ23_02635): (GenBank) sn-glycerol-3-phosphate ABC transporter permease UgpA [K05814]
* GKQ23_01700: ABC transporter permease subunit [K05815]
* ugpE (GKQ23_02640): (GenBank) sn-glycerol-3-phosphate ABC transporter permease UgpE [K05815]
* GKQ23_01715: ATP-binding cassette domain-containing protein [K05816; EC 7.6.2.10]
* ugpC (GKQ23_02645): (GenBank) sn-glycerol-3-phosphate ABC transporter ATP-binding protein UgpC [K05816; EC 7.6.2.10]
* pstS (GKQ23_18790): (GenBank) phosphate ABC transporter substrate-binding protein PstS family protein [K02040]
* pstS (GKQ23_23560): (GenBank) phosphate ABC transporter substrate-binding protein PstS [K02040]
* GKQ23_07195: ABC transporter permease subunit [K02037]
* pstC (GKQ23_23565): (GenBank) phosphate ABC transporter permease PstC [K02037]
* pstA (GKQ23_07200): (GenBank) phosphate ABC transporter permease PstA [K02038]
* pstA (GKQ23_23570): (GenBank) phosphate ABC transporter permease PstA [K02038]
* pstB (GKQ23_07205): (GenBank) phosphate ABC transporter ATP-binding protein [K02036; EC 7.3.2.1]
* pstB (GKQ23_23575): (GenBank) phosphate ABC transporter ATP-binding protein PstB [K02036; EC 7.3.2.1]
* phnD (GKQ23_09310): (GenBank) phosphonate ABC transporter substrate-binding protein [K02044]
* phnE (GKQ23_09315): (GenBank) phosphonate ABC transporter, permease protein PhnE [K02042]
* phnE (GKQ23_09320): (GenBank) phosphonate ABC transporter, permease protein PhnE [K02042]
* phnC (GKQ23_09305): (GenBank) phosphonate ABC transporter ATP-binding protein [K02041; EC 7.3.2.2]
* GKQ23_09145: transporter substrate-binding domain-containing protein [K10013]
* GKQ23_12410: transporter substrate-binding domain-containing protein [K10013]
* GKQ23_08140: ABC transporter permease subunit [K10015]
* GKQ23_08135: ABC transporter permease subunit [K10016]
* hisP (GKQ23_08145): (GenBank) histidine ABC transporter ATP-binding protein HisP [K10017; EC 7.4.2.1]
* argT (GKQ23_08130): (GenBank) lysine/arginine/ornithine ABC transporter substrate-binding protein ArgT [K10014]
* glnH (GKQ23_16655): (GenBank) glutamine ABC transporter substrate-binding protein GlnH [K10036]
* glnP (GKQ23_16660): (GenBank) glutamine ABC transporter permease GlnP [K10037]
* glnQ (GKQ23_16665): (GenBank) glutamine ABC transporter ATP-binding protein GlnQ [K10038; EC 7.4.2.1]
* GKQ23_16435: arginine ABC transporter substrate-binding protein [K09996]
* GKQ23_16420: arginine ABC transporter substrate-binding protein [K09997]
* artM (GKQ23_16430): (GenBank) arginine ABC transporter permease ArtM [K09998]
* artQ (GKQ23_16425): (GenBank) arginine ABC transporter permease ArtQ [K09999]
* artP (GKQ23_16415): (GenBank) arginine ABC transporter ATP-binding protein ArtP [K10000; EC 7.4.2.1]
* GKQ23_17545: glutamate/aspartate ABC transporter substrate-binding protein [K10001]
* gltK (GKQ23_17555): (GenBank) glutamate/aspartate ABC transporter permease GltK [K10002]
* GKQ23_17550: ABC transporter permease subunit [K10003]
* GKQ23_17560: ATP-binding cassette domain-containing protein [K10004; EC 7.4.2.1]
* GKQ23_01095: transporter substrate-binding domain-containing protein [K10018]
* GKQ23_01105: ABC transporter permease subunit [K10019]
* GKQ23_01100: ABC transporter permease subunit [K10020]
* GKQ23_01110: ATP-binding cassette domain-containing protein [K10021; EC 7.4.2.1]
* GKQ23_03335: transporter substrate-binding domain-containing protein [K09969]
* GKQ23_03330: ABC transporter permease subunit [K09970]
* GKQ23_03325: ABC transporter permease subunit [K09971]
* GKQ23_03320: ATP-binding cassette domain-containing protein [K09972; EC 7.4.2.1]
* GKQ23_05775: transporter substrate-binding domain-containing protein [K02424]
* GKQ23_05785: ABC transporter permease subunit [K10009]
* GKQ23_05780: ATP-binding cassette domain-containing protein [K10010; EC 7.4.2.1]
* GKQ23_04390: transporter substrate-binding domain-containing protein [K16957]
* GKQ23_04395: ABC transporter permease subunit [K16958]
* GKQ23_04400: ABC transporter permease subunit [K16959]
* GKQ23_04385: ATP-binding cassette domain-containing protein [K16960; EC 7.4.2.1]
* GKQ23_00930: transporter substrate-binding domain-containing protein [K16961]
* GKQ23_00925: ABC transporter permease subunit [K16962]
* GKQ23_00920: ATP-binding cassette domain-containing protein [K16963]
* GKQ23_02605: high-affinity branched-chain amino acid ABC transporter substrate-binding protein [K01999]
* livH (GKQ23_02610): (GenBank) high-affinity branched-chain amino acid ABC transporter permease LivH [K01997]
* livM (GKQ23_02615): (GenBank) high-affinity branched-chain amino acid ABC transporter permease LivM [K01998]
* livG (GKQ23_02620): (GenBank) high-affinity branched-chain amino acid ABC transporter ATP-binding protein LivG [K01995]
* livF (GKQ23_02625): (GenBank) high-affinity branched-chain amino acid ABC transporter ATP-binding protein LivF [K01996]
* GKQ23_00915: methionine ABC transporter substrate-binding protein [K02073]
* nlpA (GKQ23_04185): (GenBank) lipoprotein NlpA [K02073]
* GKQ23_10180: methionine-binding protein [K02073]
* GKQ23_12250: metal ABC transporter substrate-binding protein [K02073]
* GKQ23_19280: MetQ/NlpA family lipoprotein [K02073]
* GKQ23_00910: ABC transporter permease subunit [K02072]
* GKQ23_10190: ABC transporter permease subunit [K02072]
* metI (GKQ23_12240): (GenBank) methionine ABC transporter permease MetI [K02072]
* metI (GKQ23_19275): (GenBank) methionine ABC transporter permease MetI [K02072]
* GKQ23_00905: ATP-binding cassette domain-containing protein [K02071]
* GKQ23_10185: ATP-binding cassette domain-containing protein [K02071]
* GKQ23_12245: ATP-binding cassette domain-containing protein [K02071]
* metN (GKQ23_19270): (GenBank) methionine ABC transporter ATP-binding protein MetN [K02071]
* urtA (GKQ23_18030): (GenBank) urea ABC transporter substrate-binding protein [K11959]
* urtB (GKQ23_18035): (GenBank) urea ABC transporter permease subunit UrtB [K11960]
* urtC (GKQ23_18040): (GenBank) urea ABC transporter permease subunit UrtC [K11961]
* urtD (GKQ23_18045): (GenBank) urea ABC transporter ATP-binding protein UrtD [K11962]
* GKQ23_17075: ATP-binding cassette domain-containing protein [K11963]
* urtE (GKQ23_18050): (GenBank) urea ABC transporter ATP-binding subunit UrtE [K11963]
* GKQ23_12625: oligopeptide ABC transporter substrate-binding protein OppA [K15580]
* oppA (GKQ23_13290): (GenBank) oligopeptide ABC transporter substrate-binding protein OppA [K15580]
* GKQ23_13295: oligopeptide ABC transporter substrate-binding protein OppA [K15580]
* oppB (GKQ23_13285): (GenBank) oligopeptide ABC transporter permease OppB [K15581]
* oppC (GKQ23_13280): (GenBank) oligopeptide ABC transporter permease OppC [K15582]
* oppD (GKQ23_13275): (GenBank) oligopeptide ABC transporter ATP-binding protein OppD [K15583]
* oppF (GKQ23_13270): (GenBank) murein tripeptide/oligopeptide ABC transporter ATP binding protein OppF [K10823]
* GKQ23_01795: ABC transporter substrate-binding protein [K12368]
* GKQ23_12390: ABC transporter substrate-binding protein [K12368]
* dppB (GKQ23_01800): (GenBank) dipeptide ABC transporter permease DppB [K12369]
* dppC (GKQ23_01805): (GenBank) dipeptide ABC transporter permease DppC [K12370]
* dppD (GKQ23_01810): (GenBank) dipeptide ABC transporter ATP-binding protein [K12371]
* GKQ23_01815: dipeptide ABC transporter ATP-binding protein [K12372]
* sapA (GKQ23_12685): (GenBank) peptide ABC transporter substrate-binding protein SapA [K19226]
* sapB (GKQ23_12690): (GenBank) peptide ABC transporter permease SapB [K19227]
* sapC (GKQ23_12695): (GenBank) peptide ABC transporter permease SapC [K19228]
* sapD (GKQ23_12700): (GenBank) peptide ABC transporter ATP-binding protein SapD [K19229]
* sapF (GKQ23_12705): (GenBank) peptide ABC transporter ATP-binding protein SapF [K19230]
* gsiB (GKQ23_16540): (GenBank) glutathione ABC transporter substrate-binding protein GsiB [K13889]
* gsiC (GKQ23_16535): (GenBank) glutathione ABC transporter permease GsiC [K13890]
* GKQ23_00675: ABC transporter permease subunit [K13891]
* gsiD (GKQ23_16530): (GenBank) glutathione ABC transporter permease GsiD [K13891]
* gsiA (GKQ23_16545): (GenBank) glutathione ABC transporter ATP-binding protein GsiA [K13892]
* GKQ23_08670: ABC transporter substrate-binding protein [K13893]
* yejB (GKQ23_08665): (GenBank) microcin C ABC transporter permease YejB [K13894]
* GKQ23_08660: ABC transporter permease subunit [K13895]
* yejF (GKQ23_08655): (GenBank) microcin C ABC transporter ATP-binding protein YejF [K13896]
* GKQ23_04720: ABC transporter substrate-binding protein [K23181]
* fecD (GKQ23_04730): (GenBank) Fe(3+) dicitrate ABC transporter permease subunit FecD [K23182]
* fecC (GKQ23_04725): (GenBank) iron-dicitrate ABC transporter permease FecC [K23183]
* fecE (GKQ23_04735): (GenBank) Fe(3+) dicitrate ABC transporter ATP-binding protein FecE [K23184; EC 7.2.2.18]
* fepB (GKQ23_01735): (GenBank) Fe2+-enterobactin ABC transporter substrate-binding protein [K23185]
* fepB (GKQ23_09460): (GenBank) Fe2+-enterobactin ABC transporter substrate-binding protein [K23185]
* GKQ23_01740: iron chelate uptake ABC transporter family permease subunit [K23186]
* fepD (GKQ23_09465): (GenBank) Fe(3+)-siderophore ABC transporter permease [K23186]
* GKQ23_01745: iron chelate uptake ABC transporter family permease subunit [K23187]
* GKQ23_09475: ATP-binding cassette domain-containing protein [K23188; EC 7.2.2.17, 7.2.2.-]
* GKQ23_02000: ABC transporter substrate-binding protein [K23227]
* fhuD (GKQ23_15590): (GenBank) Fe(3+)-hydroxamate ABC transporter substrate-binding protein FhuD [K23227]
* fhuD (GKQ23_19545): (GenBank) Fe(3+)-hydroxamate ABC transporter substrate-binding protein FhuD [K23227]
* fhuB (GKQ23_15585): (GenBank) Fe(3+)-hydroxamate ABC transporter permease FhuB [K23228]
* fhuB (GKQ23_19540): (GenBank) Fe(3+)-hydroxamate ABC transporter permease FhuB [K23228]
* fhuC (GKQ23_19550): (GenBank) Fe3+-hydroxamate ABC transporter ATP-binding protein FhuC [K10829; EC 7.2.2.16]
* btuF (GKQ23_19520): (GenBank) vitamin B12 ABC transporter substrate-binding protein BtuF [K06858]
* btuC (GKQ23_11080): (GenBank) vitamin B12 ABC transporter permease BtuC [K06073]
* btuD (GKQ23_11090): (GenBank) vitamin B12 ABC transporter ATP-binding protein BtuD [K06074; EC 7.6.2.8]
* znuA (GKQ23_14100): (GenBank) zinc ABC transporter substrate-binding protein ZnuA [K09815]
* znuB (GKQ23_14110): (GenBank) zinc ABC transporter permease subunit ZnuB [K09816]
* znuC (GKQ23_14105): (GenBank) zinc ABC transporter ATP-binding protein ZnuC [K09817; EC 7.2.2.20]
* GKQ23_14870: metal ABC transporter substrate-binding protein [K11604]
* sitC (GKQ23_14880): (GenBank) iron/manganese ABC transporter permease subunit SitC [K11605]
* GKQ23_14885: iron chelate uptake ABC transporter family permease subunit [K11606]
* GKQ23_14875: manganese/iron ABC transporter ATP-binding protein [K11607]
* GKQ23_19720: biotin transporter BioY [K03523]
* GKQ23_19725: energy-coupling factor transporter transmembrane protein EcfT [K16783]
* GKQ23_19730: ATP-binding cassette domain-containing protein [K16784; EC 7.6.2.-]
* lolE (GKQ23_15130): (GenBank) lipoprotein-releasing ABC transporter permease subunit LolE [K09808]
* lolC (GKQ23_15140): (GenBank) lipoprotein-releasing ABC transporter permease subunit LolC [K09808]
* lolD (GKQ23_15135): (GenBank) lipoprotein-releasing ABC transporter ATP-binding protein LolD [K09810; EC 7.6.2.-]
* ccmD (GKQ23_07885): (GenBank) heme exporter protein CcmD [K02196]
* GKQ23_07880: heme ABC transporter permease [K02195]
* ccmB (GKQ23_07875): (GenBank) heme exporter protein CcmB [K02194]
* ccmA (GKQ23_07870): (GenBank) cytochrome c biogenesis heme-transporting ATPase CcmA [K02193; EC 7.6.2.5]
* lptF (GKQ23_04020): (GenBank) LPS export ABC transporter permease LptF [K07091]
* lptF (GKQ23_06580): (GenBank) LPS export ABC transporter permease LptF [K07091]
* lptG (GKQ23_04025): (GenBank) LPS export ABC transporter permease LptG [K11720]
* lptG (GKQ23_06575): (GenBank) LPS export ABC transporter permease LptG [K11720]
* lptB (GKQ23_03685): (GenBank) LPS export ABC transporter ATP-binding protein [K06861; EC 7.5.2.5]
* ftsX (GKQ23_02575): (GenBank) cell division protein FtsX [K09811]
* ftsE (GKQ23_02570): (GenBank) cell division ATP-binding protein FtsE [K09812]
* msbA (GKQ23_16260): (GenBank) lipid A ABC transporter ATP-binding protein/permease MsbA [K11085; EC 7.5.2.6]
* GKQ23_18530: SmdA family multidrug ABC transporter permease/ATP-binding protein [K18889]
* GKQ23_18525: SmdB family multidrug efflux ABC transporter permease/ATP-binding protein [K18890]
* GKQ23_08220: ATP-binding cassette domain-containing protein [K13409]
* GKQ23_11835: ATP-binding cassette domain-containing protein [K13409]
* GKQ23_23150: ATP-binding cassette domain-containing protein [K13409]
* GKQ23_02090: ATP-binding cassette domain-containing protein [K18893]
* GKQ23_16895: type I secretion system permease/ATPase [K12541]
* cydC (GKQ23_16365): (GenBank) cysteine/glutathione ABC transporter ATP-binding protein/permease CydC [K16012]
* cydD (GKQ23_16360): (GenBank) cysteine/glutathione ABC transporter permease/ATP-binding protein CydD [K16013]
* GKQ23_08485: multidrug ABC transporter permease/ATP-binding protein [K06159]
* GKQ23_06125: ATP-binding cassette domain-containing protein [K02471]
